Alternate Carbon Metabolism in Deinococcus gobiensis I 0
Subsystem of EMBL GEMs Deinococcus gobiensis I 0, a genome-scale metabolic model of Deinococcus gobiensis I 0. It holds 92 reactions and 86 genes.
The model file names no subsystems; reactions are grouped by the subsystem or pathway that their identifiers have in BiGG, VMH, KEGG or MetaCyc, so a group may be only a fragment of its pathway.

1. 2hh24dd hydratase (2HH24DDH1)
   H2O + 2-Hydroxyhepta-2-4-dienedioate -> 2,4-Dihydroxyhept-2-enedioate  (cytosol)
   Genes: WP_043800783.1

2. 2,4-dihydroxyhept-2-ene-1,7-dioic acid aldolase (DHEDAA), EC 4.1.2.52
   2,4-Dihydroxyhept-2-enedioate -> Pyruvate + Succinic semialdehyde  (cytosol)
   Genes: WP_050920657.1

3. Methylisocitrate lyase (MCITL2), EC 4.1.3.30
   Methylisocitrate <-> Pyruvate + Succinate  (cytosol)
   Genes: WP_014684706.1 or WP_043800743.1

4. 3-hydroxycinnamate hydroxylase (3HCINNMH), EC 1.14.13.127
   3-hydroxycinnamic acid + H+ + NADH + O2 -> 2,3-dihydroxicinnamic acid + H2O + NAD+  (cytosol)

5. 2,3-dihydroxycinnamate 1,2-dioxygenase (DHCINDO), EC 1.13.11.16
   2,3-dihydroxicinnamic acid + O2 -> H+ + 2-hydroxy-6-ketononatrienedioate  (cytosol)

6. 2-hydroxy-6-ketononotrienedioate hydrolase (HKNTDH), EC 3.7.1.14
   H2O + 2-hydroxy-6-ketononatrienedioate -> Fumarate + H+ + 2-Oxopent-4-enoate  (cytosol)
   Genes: WP_014684727.1

7. 2-oxopent-4-enoate hydratase (OP4ENH), EC 4.2.1.80
   H2O + 2-Oxopent-4-enoate -> 4-Hydroxy-2-oxopentanoate  (cytosol)
   Genes: WP_043800783.1

8. 4-hydroxy-2-oxopentanoate aldolase (HOPNTAL), EC 4.1.3.39
   4-Hydroxy-2-oxopentanoate -> Acetaldehyde + Pyruvate  (cytosol)

9. 5-dehydro-D-gluconate reductase (5DGLCNR), EC 1.1.1.69
   5-Dehydro-D-gluconate + H+ + NADPH <-> D-Gluconate + NADP+  (cytosol)
   Genes: WP_014695695.1

10. Gluconokinase (GNK), EC 2.7.1.12
   ATP + D-Gluconate -> 6-Phospho-D-gluconate + ADP + H+  (cytosol)
   Genes: WP_014685074.1

11. N-acetylmuramate 6-phosphate hydrolase (ACM6PH), EC 4.2.1.126
   N-acetylmuramate 6-phosphate + H2O -> N-Acetyl-D-glucosamine 6-phosphate + D-Lactate  (cytosol)
   Genes: WP_014695464.1

12. N-acetylmannosamine 6-phosphate epimerase (AMANAPEr), EC 5.1.3.9
   N-Acetyl-D-mannosamine 6-phosphate <-> N-Acetyl-D-glucosamine 6-phosphate  (cytosol)
   Genes: WP_014695721.1

13. Alcohol dehydrogenase (methanol) (ALCD1), EC 1.1.1.244
   Methanol + NAD+ <-> Formaldehyde + H+ + NADH  (cytosol)
   Genes: WP_014685146.1 or WP_014685544.1

14. Alcohol dehydrogenase (glycerol) (ALCD19), EC 1.1.1.72
   D-Glyceraldehyde + H+ + NADH <-> Glycerol + NAD+  (cytosol)
   Genes: WP_014685544.1

15. Glycerol kinase (GLYK), EC 2.7.1.30
   ATP + Glycerol -> ADP + Glycerol 3-phosphate + H+  (cytosol)
   Genes: WP_014695761.1 or WP_043802195.1

16. Alcohol dehydrogenase (butanol) (ALCD4), EC 1.1.1, 1.1.1.-
   NAD+ + Butanol <-> Butanal + H+ + NADH  (cytosol)
   Genes: WP_014685544.1

17. Allantoate amidohydrolase (ALLTAMH), EC 3.5.3.9
   Allantoate + 2 H+ + 2 H2O -> CO2 + 2 Ammonium + (-)-Ureidoglycolate  (cytosol)
   Genes: WP_014684043.1 or WP_043804176.1

18. N-acetyl-D-mannosamine kinase (AMANK), EC 2.7.1.60
   N-Acetyl-D-mannosamine + ATP -> N-Acetyl-D-mannosamine 6-phosphate + ADP + H+  (cytosol)
   Genes: WP_050920714.1

19. L-fucose isomerase (ARABDI), EC 5.3.1.3
   D Arabinose <-> D-Ribulose  (cytosol)
   Genes: WP_085961077.1

20. 6-phospho-beta-glucosidase (BGLA1)
   H2O + 6pgg c -> D-Glucose 6-phosphate + D-Glucose  (cytosol)
   Genes: WP_014695586.1

21. Phosphoglucomutase (PGMT), EC 5.4.2.5
   D-Glucose 1-phosphate <-> D-Glucose 6-phosphate  (cytosol)
   Genes: WP_014684682.1 or WP_014686005.1 or WP_014695644.1 or WP_014695668.1 or WP_050920877.1

22. Alpha,alpha-trehalose-phosphate synthase (UDP-forming) (TRE6PS), EC 2.4.1.15
   D-Glucose 6-phosphate + UDPglucose -> H+ + Alpha,alpha'-Trehalose 6-phosphate + UDP  (cytosol)

23. Trehalose-6-phosphate hydrolase (TRE6PH), EC 3.2.1.93
   H2O + Alpha,alpha'-Trehalose 6-phosphate -> D-Glucose 6-phosphate + D-Glucose  (cytosol)
   Genes: WP_014683984.1 or WP_085961054.1

24. Trehalose-phosphatase (TRE6PP), EC 3.1.3.12
   H2O + Alpha,alpha'-Trehalose 6-phosphate -> Phosphate + Trehalose  (cytosol)
   Genes: WP_014683474.1

25. Maltose trehalose isomerase (MTI), EC 5.4.99.16
   Trehalose <-> Maltose  (cytosol)
   Genes: WP_014686007.1

26. Amylomaltase (maltotriose) (AMALT1), EC 2.4.1.25
   Maltose + Maltotriose -> D-Glucose + Maltotetraose  (cytosol)
   Genes: WP_014684908.1

27. Amylomaltase (maltotetraose) (AMALT2), EC 2.4.1.25
   Maltose + Maltotetraose -> D-Glucose + Maltopentaose  (cytosol)
   Genes: WP_014684908.1

28. Amylomaltase (maltopentaose) (AMALT3), EC 2.4.1.25
   Maltose + Maltopentaose -> D-Glucose + Maltohexaose  (cytosol)
   Genes: WP_014684908.1

29. Amylomaltase (maltohexaose) (AMALT4), EC 2.4.1.25
   Maltose + Maltohexaose -> D-Glucose + Maltoheptaose  (cytosol)
   Genes: WP_014684908.1

30. Maltodextrin glucosidase (maltoheptaose) (MLTG5), EC 3.2.1.20
   H2O + Maltoheptaose -> D-Glucose + Maltohexaose  (cytosol)
   Genes: WP_014683984.1 or WP_043801187.1 or WP_043801290.1

31. Maltodextrin glucosidase (maltohexaose) (MLTG4), EC 3.2.1.20
   H2O + Maltohexaose -> D-Glucose + Maltopentaose  (cytosol)
   Genes: WP_014683984.1 or WP_043801187.1 or WP_043801290.1

32. Maltodextrin glucosidase (maltopentaose) (MLTG3), EC 3.2.1.74
   H2O + Maltopentaose -> D-Glucose + Maltotetraose  (cytosol)
   Genes: WP_014683984.1 or WP_043801187.1 or WP_043801290.1

33. Maltodextrin glucosidase (maltotetraose) (MLTG2)
   H2O + Maltotetraose -> D-Glucose + Maltotriose  (cytosol)
   Genes: WP_014683984.1 or WP_043801187.1 or WP_043801290.1

34. Maltodextrin glucosidase (maltotriose) (MLTG1), EC 3.2.1.20
   H2O + Maltotriose -> D-Glucose + Maltose  (cytosol)
   Genes: WP_014683984.1 or WP_043801187.1 or WP_043801290.1

35. Maltooligosyltrehalose synthase (maltotetraose) (MOTS1)
   Maltotetraose -> Maltosyltrehalose  (cytosol)
   Genes: WP_083847291.1

36. Maltooligosyltrehalose trehalohydrolase (maltosyltrehalose) (MOTH1)
   H2O + Maltosyltrehalose -> Maltose + Trehalose  (cytosol)
   Genes: WP_043802319.1

37. Maltooligosyltrehalose synthase (maltopentaose) (MOTS2)
   Maltopentaose -> Maltotriosyltrehalose  (cytosol)
   Genes: WP_083847291.1

38. Maltooligosyltrehalose trehalohydrolase (maltotriosyltrehalose) (MOTH2)
   H2O + Maltotriosyltrehalose -> Maltotriose + Trehalose  (cytosol)
   Genes: WP_043802319.1

39. Maltooligosyltrehalose synthase (maltohexaose) (MOTS3)
   Maltohexaose -> Maltotetraosyltrehalose  (cytosol)
   Genes: WP_083847291.1

40. Maltooligosyltrehalose trehalohydrolase (maltotetraosyltrehalose) (MOTH3)
   H2O + Maltotetraosyltrehalose -> Maltotetraose + Trehalose  (cytosol)
   Genes: WP_043802319.1

41. Maltooligosyltrehalose synthase (maltoheptaose) (MOTS4)
   Maltoheptaose -> Maltopentaosyltrehalose  (cytosol)
   Genes: WP_083847291.1

42. Maltooligosyltrehalose trehalohydrolase (maltopentaosyltrehalose) (MOTH4)
   H2O + Maltopentaosyltrehalose -> Maltopentaose + Trehalose  (cytosol)
   Genes: WP_043802319.1

43. 3,5-cyclic-nucleotide phosphodiesterase (CDGUNPD)
   H2O + Cyclic diguanosine monophosphate -> H+ + 5-Phosphoguanylyl(3->5)guanosine  (cytosol)
   Genes: WP_014682740.1 or WP_014683601.1 or WP_014683683.1 or WP_014684414.1 or WP_014685072.1 or WP_014695572.1 or WP_043802128.1 or WP_083847227.1 or WP_085961029.1

44. Cytidine hydrolase (CYTDH), EC 3.2.2.8
   Cytidine + H2O -> Cytosine + D-Ribose  (cytosol)
   Genes: WP_014684582.1

45. Ribokinase (RBK), EC 2.7.1.15
   ATP + D-Ribose -> ADP + H+ + Alpha-D-Ribose 5-phosphate  (cytosol)
   Genes: WP_043801330.1 or WP_043804151.1

46. Phosphopentomutase (PPM), EC 5.4.2, 5.4.2.2, 5.4.2.7
   Alpha-D-Ribose 1-phosphate <-> Alpha-D-Ribose 5-phosphate  (cytosol)
   Genes: WP_014684346.1 or WP_014695644.1

47. Deoxyribokinase (DRBK), EC 2.7.1.15
   ATP + Deoxyribose -> 2-Deoxy-D-ribose 5-phosphate + ADP + H+  (cytosol)
   Genes: WP_043801330.1

48. Deoxyribose-phosphate aldolase (DRPA), EC 4.1.2.4
   2-Deoxy-D-ribose 5-phosphate -> Acetaldehyde + Glyceraldehyde 3-phosphate  (cytosol)
   Genes: WP_014684816.1

49. Tagatose-bisphosphate aldolase (TGBPA), EC 4.1.2.40
   D-Tagatose 1,6-biphosphate <-> Dihydroxyacetone phosphate + Glyceraldehyde 3-phosphate  (cytosol)

50. Alkaline phosphatase (ALKP), EC 3.1.3.2
   Dihydroxyacetone phosphate + H2O -> Dihydroxyacetone + Phosphate  (cytosol)
   Genes: WP_014683995.1

51. Phosphopentomutase 2 (deoxyribose) (PPM2), EC 5.4.2.7
   2-Deoxy-D-ribose 1-phosphate <-> 2-Deoxy-D-ribose 5-phosphate  (cytosol)
   Genes: WP_014684346.1

52. D(-)-tartrate dehydratase (DTARTD), EC 4.2.1.81
   D-tartrate -> H2O + Oxaloacetate  (cytosol)
   Genes: WP_014686111.1

53. 2-methylcitrate synthase (MCITS), EC 2.3.3.5
   H2O + Oxaloacetate + Propanoyl-CoA -> 2-Methylcitrate + CoA + H+  (cytosol)

54. 2-methylcitrate dehydratase (MCITD), EC 4.2.1.79
   2-Methylcitrate -> Cis-2-Methylaconitate + H2O  (cytosol)

55. 2-methylisocitrate dehydratase (MICITDr), EC 4.2.1.99
   Cis-2-Methylaconitate + H2O <-> Methylisocitrate  (cytosol)
   Genes: WP_014685225.1

56. Fructose-1-phosphate kinase (FRUK), EC 2.7.1.56
   ATP + D-Fructose 1-phosphate -> ADP + D-Fructose 1,6-bisphosphate + H+  (cytosol)
   Genes: WP_043802464.1

57. Glycerol-2-phosphate phosphatase (G2PP), EC 3.1.3.19
   Glycerol 2-phosphate + H2O -> Glycerol + Phosphate  (cytosol)
   Genes: WP_014685054.1 or WP_083847240.1

58. Aldose-1-epimerase (GALM2pp), EC 5.1.3.3
   Beta D-Galactose -> D-Galactose  (periplasm)
   Genes: WP_014695699.1

59. A-galactosidase (melibiose) (GALS3), EC 3.2.1.22
   H2O + Melibiose -> D-Galactose + D-Glucose  (cytosol)
   Genes: WP_014684749.1 or WP_014684750.1 or WP_043801290.1

60. Galactokinase (GALKr), EC 2.7.1.6
   ATP + D-Galactose <-> ADP + Alpha-D-Galactose 1-phosphate + H+  (cytosol)
   Genes: WP_043801476.1

61. Hydroxypyruvate reductase (NADH) (HPYRRx), EC 1.1.1.81
   H+ + Hydroxypyruvate + NADH -> (R)-Glycerate + NAD+  (cytosol)
   Genes: WP_014685553.1

62. Tartronate semialdehyde reductase (TRSARr), EC 1.1.1.60
   2-Hydroxy-3-oxopropanoate + H+ + NADH <-> (R)-Glycerate + NAD+  (cytosol)
   Genes: WP_043801679.1

63. Ketoinositol reductase (INOSR)
   Myo-Inositol + NADP+ <-> H+ + NADPH + 2-Inosose  (cytosol)
   Genes: WP_014684160.1 or WP_043804168.1

64. B-galactosidase (LACZ), EC 3.2.1.23
   H2O + Lactose -> D-Galactose + D-Glucose  (cytosol)
   Genes: WP_014684111.1 or WP_014684178.1 or WP_014684755.1 or WP_014695639.1

65. B-galactosidase (LACZpp), EC 3.2.1.23
   H2O + Lactose -> D-Galactose + D-Glucose  (periplasm)
   Genes: WP_014684178.1

66. Mannitol-1-phosphate 5-dehydrogenase (M1PD), EC 1.1.1.17
   D-Mannitol 1-phosphate + NAD+ <-> D-Fructose 6-phosphate + H+ + NADH  (cytosol)
   Genes: WP_014686035.1

67. Mannose-6-phosphate isomerase (MAN6PI), EC 5.3.1.8
   D-Mannose 6-phosphate <-> D-Fructose 6-phosphate  (cytosol)
   Genes: WP_014695662.1 or WP_014695783.1

68. Malate decarboxylating oxidoreductase (decarboxylating) (MALDDH), EC 1.1.1.83
   D-Malate + NAD+ -> CO2 + NADH + Pyruvate  (cytosol)

69. Methylmalonyl-CoA mutase (MMM)
   Succinyl-CoA -> (S)-Methylmalonyl-CoA  (cytosol)
   Genes: WP_014685075.1

70. Methylmalonyl-CoA decarboxylase (MMCD), EC 4.1.1.9
   H+ + (S)-Methylmalonyl-CoA -> CO2 + Propanoyl-CoA  (cytosol)

71. Phosphate acetyltransferase (PTA2), EC 2.3.1.8
   Phosphate + Propanoyl-CoA -> CoA + Propanoyl phosphate  (cytosol)
   Genes: WP_014683475.1

72. Propionate kinase (PPAKr), EC 2.7.2.15
   ADP + Propanoyl phosphate <-> ATP + Propionate (n-C3:0)  (cytosol)
   Genes: WP_014683474.1

73. Acetate-CoA ligase (ADP-forming) (ACCOAL), EC 6.2.1.13
   ATP + CoA + Propionate (n-C3:0) -> ADP + Phosphate + Propanoyl-CoA  (cytosol)

74. Methylmalonyl-CoA epimerase (MME), EC 5.1.99.1
   (R)-Methylmalonyl-CoA <-> (S)-Methylmalonyl-CoA  (cytosol)
   Genes: WP_043802298.1

75. Methylmalonyl-CoA mutase (MMM2), EC 5.4.99.2
   Succinyl-CoA -> (R)-Methylmalonyl-CoA  (cytosol)
   Genes: WP_014685075.1 or (WP_014684358.1 and WP_014685132.1)

76. Phenylacetate-CoA ligase (PACCOAL), EC 6.2.1.30
   ATP + CoA + Phenylacetic acid -> AMP + Phenylacetyl-CoA + Diphosphate  (cytosol)
   Genes: WP_014695616.1

77. Ring 1,2-phenylacetyl-CoA epoxidase (NADPH) (PACCOAE)
   H+ + NADPH + O2 + Phenylacetyl-CoA -> H2O + NADP+ + Ring 1,2-epoxyphenylacetyl-CoA  (cytosol)

78. Ring 1,2-epoxyphenylacetyl-CoA isomerase (oxepin-CoA forming) (REPHACCOAI)
   Ring 1,2-epoxyphenylacetyl-CoA <-> 2-oxepin-2(3H)-ylideneacetyl-CoA  (cytosol)
   Genes: WP_014683787.1

79. Oxepin-CoA hydrolase/ 3-oxo-5,6-dehydrosuberyl-CoA semialdehyde dehydrogenase (NADP+) (OXCOAHDH)
   2-oxepin-2(3H)-ylideneacetyl-CoA + 2 H2O + NADP+ -> 3-oxo-5,6-dehydrosuberyl-CoA + 2 H+ + NADPH  (cytosol)
   Genes: WP_043800462.1

80. 3-oxo-5,6-dehydrosuberyl-CoA thiolase (OXDHCOAT), EC 2.3.1.223
   3-oxo-5,6-dehydrosuberyl-CoA + CoA -> 2,3-dehydroadipyl-CoA + Acetyl-CoA  (cytosol)
   Genes: WP_014683787.1 and WP_043800795.1

81. 2,3-dehydroadipyl-CoA hydratase (DHACOAH), EC 4.2.1.17
   2,3-dehydroadipyl-CoA + H2O <-> (3S)-3-Hydroxyadipyl-CoA  (cytosol)
   Genes: WP_014685087.1

82. 3-hydroxyadipyl-CoA dehydrogenase (NAD+) (HADPCOADH3), EC 1.1.1.35
   (3S)-3-Hydroxyadipyl-CoA + NAD+ <-> H+ + NADH + 3-Oxoadipyl-CoA  (cytosol)

83. Phosphofructokinase (PFK_2), EC 2.7.1.56
   ATP + D-Tagatose 6-phosphate -> ADP + H+ + D-Tagatose 1,6-biphosphate  (cytosol)
   Genes: WP_043803161.1

84. Phosphoglycolate phosphatase (PGLYCP), EC 3.1.3.18
   2-Phosphoglycolate + H2O -> Glycolate + Phosphate  (cytosol)
   Genes: WP_014684998.1 or WP_014686275.1 or WP_043800435.1 or WP_050920877.1

85. Phosphomannomutase (PMANM), EC 5.4.2.8
   D-Mannose 1-phosphate <-> D-Mannose 6-phosphate  (cytosol)
   Genes: WP_014695644.1 or WP_014695668.1

86. Sucrose hydrolyzing enzyme (SUCR), EC 3.2.1.48
   H2O + Sucrose -> D-Fructose + D-Glucose  (cytosol)
   Genes: WP_014683984.1

87. Hexokinase (D-fructose:ATP) (HEX7), EC 2.7.1.4
   ATP + D-Fructose -> ADP + D-Fructose 6-phosphate + H+  (cytosol)
   Genes: WP_043800554.1 or WP_043801144.1

88. UDPglucose 4-epimerase (UDPG4E), EC 5.1.3.2
   UDPglucose <-> UDPgalactose  (cytosol)
   Genes: WP_014686327.1 or WP_014695414.1

89. Uridine hydrolase (URIH), EC 3.2.2.3
   H2O + Uridine -> D-Ribose + Uracil  (cytosol)
   Genes: WP_014684582.1

90. 3-methyl-2-oxopentanoate dehydrogenase (ferredoxin) (VOR3b)
   (S)-3-Methyl-2-oxopentanoate + CoA + Ferredoxin (oxidized form 4:2) <-> CO2 + H+ + 2-Methylbutanoyl-CoA + Ferredoxin (reduced form 4:2)  (cytosol)

91. Xylose isomerase (XYLI1), EC 5.3.1.5
   D-Xylose <-> D-Xylulose  (cytosol)

92. Xylulokinase (XYLK), EC 2.7.1.17
   ATP + D-Xylulose -> ADP + H+ + D-Xylulose 5-phosphate  (cytosol)
   Genes: WP_083847159.1